A KEGG organism pathway
Organism: Mycobacterium lepromatosis (Prokaryotes > Bacteria > Actinomycetota > Mycobacterium)
Projected from a reference pathway through KEGG orthologs, so not all of it need apply to this organism.

## Reaction sequence 1
1) 5-Phospho-alpha-D-ribose 1-diphosphate <=> 1-(5-Phospho-D-ribosyl)-ATP. 1-(5-Phospho-D-ribosyl)-ATP + Diphosphate <=> ATP + 5-Phospho-alpha-D-ribose 1-diphosphate (R01071, EC 2.4.2.17). Catalysed by ATP phosphoribosyltransferase: hisG (MLPF_1855).
2) 1-(5-Phospho-D-ribosyl)-ATP => Phosphoribosyl-AMP. 1-(5-Phospho-D-ribosyl)-ATP + H2O <=> Phosphoribosyl-AMP + Diphosphate (R04035, EC 3.6.1.31). Catalysed by phosphoribosyl-ATP pyrophosphohydrolase: hisE (MLPF_1854).
3) Phosphoribosyl-AMP => 5-(5-Phospho-D-ribosylaminoformimino)-1-(5-phosphoribosyl)-imidazole-4-carboxamide. Phosphoribosyl-AMP + H2O <=> 5-(5-Phospho-D-ribosylaminoformimino)-1-(5-phosphoribosyl)-imidazole-4-carboxamide (R04037, EC 3.5.4.19). Catalysed by phosphoribosyl-AMP cyclohydrolase: hisI (MLPF_1799).
4) 5-(5-Phospho-D-ribosylaminoformimino)-1-(5-phosphoribosyl)-imidazole-4-carboxamide <=> N-(5'-Phospho-D-1'-ribulosylformimino)-5-amino-1-(5''-phospho-D-ribosyl)-4-imidazolecarboxamide (R04640, EC 5.3.1.16). Catalysed by phosphoribosyl isomerase A: hisA (MLPF_1796).
5) N-(5'-Phospho-D-1'-ribulosylformimino)-5-amino-1-(5''-phospho-D-ribosyl)-4-imidazolecarboxamide => D-erythro-1-(Imidazol-4-yl)glycerol 3-phosphate. N-(5'-Phospho-D-1'-ribulosylformimino)-5-amino-1-(5''-phospho-D-ribosyl)-4-imidazolecarboxamide + L-Glutamine <=> D-erythro-1-(Imidazol-4-yl)glycerol 3-phosphate + 1-(5'-Phosphoribosyl)-5-amino-4-imidazolecarboxamide + L-Glutamate (R04558, EC 4.3.2.10). Catalysed by imidazole glycerol-phosphate synthase subunit HisF: hisF (MLPF_1798); imidazole glycerol-phosphate synthase subunit HisH: hisH (MLPF_1795).
6) D-erythro-1-(Imidazol-4-yl)glycerol 3-phosphate => 3-(Imidazol-4-yl)-2-oxopropyl phosphate. D-erythro-1-(Imidazol-4-yl)glycerol 3-phosphate <=> 3-(Imidazol-4-yl)-2-oxopropyl phosphate + H2O (R03457, EC 4.2.1.19). Catalysed by imidazoleglycerol-phosphate dehydratase: hisB (MLPF_1794).
7) 3-(Imidazol-4-yl)-2-oxopropyl phosphate <=> L-Histidinol phosphate. L-Histidinol phosphate + 2-Oxoglutarate <=> 3-(Imidazol-4-yl)-2-oxopropyl phosphate + L-Glutamate (R03243, EC 2.6.1.9). Catalysed by histidinol-phosphate aminotransferase: hisC (MLPF_1793).
8) L-Histidinol phosphate => L-Histidinol. L-Histidinol phosphate + H2O <=> L-Histidinol + Orthophosphate (R03013, EC 3.1.3.15). Catalysed by histidinol-phosphatase: hisN (MLPF_2192).
9) L-Histidinol => L-Histidinal. L-Histidinol + NAD+ <=> L-Histidinal + NADH + H+ (R03012, EC 1.1.1.23). Catalysed by histidinol dehydrogenase: hisD (MLPF_1792).
10) L-Histidinal => L-Histidine. L-Histidinal + H2O + NAD+ <=> L-Histidine + NADH + H+ (R01163, EC 1.1.1.23). Catalysed by histidinol dehydrogenase: hisD.

## Further reactions
* Imidazole-4-acetaldehyde => Imidazole-4-acetate. Imidazole-4-acetaldehyde + NAD+ + H2O <=> Imidazole-4-acetate + NADH + H+ (R04065, EC 1.2.1.3). Catalysed by aldehyde dehydrogenase (NAD+): MLPF_2933.

Name of this pathway: Histidine metabolism - Mycobacterium lepromatosis
KEGG pathway mlm00340
Class: Metabolism > Amino acid metabolism

## Modules complete in this genome
* Histidine biosynthesis, PRPP => histidine (M00026)
